One subsystem of EMBL GEMs Loktanella fryxellensis DSM 16213, a genome-scale metabolic model of Loktanella fryxellensis DSM 16213: 4 reactions and 7 genes.
The model file names no subsystems; reactions are grouped by the subsystem or pathway that their identifiers have in BiGG, VMH, KEGG or MetaCyc, so a group may be only a fragment of its pathway.

reaction | equation | compartment | EC | gene rule | PMID
Alanine racemase | L-Alanine <=> D-Alanine | cytosol | 5.1.1.1 | WP_089897959.1 | -
D-Amino acid dehydrogenase | D-Alanine + FAD + H2O => FADH2 + Ammonium + Pyruvate | cytosol | 1.4.99.1 | WP_089900079.1 | -
L-asparaginase | L-Asparagine + H2O => L-Aspartate + Ammonium | cytosol | 3.5.1.38 | WP_089900355.1 | -
Aspartate transaminase | 2-Oxoglutarate + L-Aspartate <=> L-Glutamate + Oxaloacetate | cytosol | 2.6.1.1 | WP_089897771.1 or WP_089897881.1 or WP_089899500.1 or WP_089905809.1 | -

Subsystem: Alanine and Aspartate Metabolism